EMBL GEMs Pseudoxanthomonas suwonensis 11 1: Glycolysis / Gluconeogenesis
Organism: Pseudoxanthomonas suwonensis 11 1
17 reactions and 22 genes.
The model file names no subsystems; reactions are grouped by the subsystem or pathway that their identifiers have in BiGG, VMH, KEGG or MetaCyc, so a group may be only a fragment of its pathway.

1. Alcohol dehydrogenase (ethanol, NADP) (ALCD2y), EC 1.1.1.1, 1.1.1.184, 1.1.1.2
   Ethanol + NADP+ <=> Acetaldehyde + H+ + NADPH  (cytosol)
   Genes: WP_013533947.1

2. Enolase (ENO), EC 4.2.1.11
   D-Glycerate 2-phosphate <=> H2O + Phosphoenolpyruvate  (cytosol)
   Genes: WP_013534574.1

3. Pyruvate kinase (PYK), EC 2.7.1.40
   ADP + H+ + Phosphoenolpyruvate => ATP + Pyruvate  (cytosol)
   Genes: WP_013535666.1 or WP_013536063.1

4. Pyruvate dehydrogenase (PDH), EC 2.3.1.12
   CoA + NAD+ + Pyruvate => Acetyl-CoA + CO2 + NADH  (cytosol)
   Genes: WP_013534002.1 and WP_013535456.1 and WP_013536374.1

5. Phosphoenolpyruvate synthase (PPS), EC 2.7.9.2
   ATP + H2O + Pyruvate => AMP + 2 H+ + Phosphoenolpyruvate + Phosphate  (cytosol)
   Genes: WP_013535114.1

6. Hexokinase (D-glucose:ATP) (HEX1), EC 2.7.1.2
   ATP + D-Glucose => ADP + D-Glucose 6-phosphate + H+  (cytosol)
   Genes: WP_013533899.1 or WP_013534968.1

7. Glucose-6-phosphate isomerase (PGI), EC 5.3.1.9
   D-Glucose 6-phosphate <=> D-Fructose 6-phosphate  (cytosol)
   Genes: WP_013534734.1

8. Fructose 6-phosphate aldolase (F6PA), EC 4.1.2
   D-Fructose 6-phosphate <=> Dihydroxyacetone + Glyceraldehyde 3-phosphate  (cytosol)

9. Fructose-bisphosphate aldolase (FBA), EC 4.1.2.13
   D-Fructose 1,6-bisphosphate <=> Dihydroxyacetone phosphate + Glyceraldehyde 3-phosphate  (cytosol)
   Genes: WP_081459289.1

10. Triose-phosphate isomerase (TPI), EC 5.3.1.1
   Dihydroxyacetone phosphate <=> Glyceraldehyde 3-phosphate  (cytosol)
   Genes: WP_013535517.1

11. Glyceraldehyde-3-phosphate dehydrogenase (GAPD), EC 1.2.1.59
   Glyceraldehyde 3-phosphate + NAD+ + Phosphate <=> 3-Phospho-D-glyceroyl phosphate + H+ + NADH  (cytosol)
   Genes: WP_013534408.1

12. Phosphoglycerate kinase (PGK), EC 2.7.2.3
   3-Phospho-D-glycerate + ATP <=> 3-Phospho-D-glyceroyl phosphate + ADP  (cytosol)
   Genes: WP_013534411.1

13. Phosphofructokinase (PFK), EC 2.7.1.11
   ATP + D-Fructose 6-phosphate => ADP + D-Fructose 1,6-bisphosphate + H+  (cytosol)
   Genes: WP_013536291.1

14. Phosphoglycerate mutase (PGM), EC 5.4.2.12
   D-Glycerate 2-phosphate <=> 3-Phospho-D-glycerate  (cytosol)
   Genes: WP_013534124.1 or WP_013535559.1 or WP_013535923.1

15. Glycogen phosphorylase (GLCP)
   Glycogen + Phosphate => D-Glucose 1-phosphate  (cytosol)
   Genes: WP_013534187.1

16. Glucose-1-phosphate adenylyltransferase (GLGC), EC 2.7.7.27
   ATP + D-Glucose 1-phosphate + H+ => ADPglucose + Diphosphate  (cytosol)
   Genes: WP_013535065.1

17. Glycogen synthase (ADPGlc) (GLCS1), EC 2.4.1.21
   ADPglucose => ADP + Glycogen + H+  (cytosol)
   Genes: WP_013534115.1

Genes: WP_013533947.1, WP_013534574.1, WP_081459289.1, WP_013534408.1, WP_013534187.1, WP_013534115.1, WP_013535065.1, WP_013533899.1, WP_013534968.1, WP_013534002.1, WP_013535456.1, WP_013536374.1, WP_013536291.1, WP_013534734.1, WP_013534411.1, WP_013534124.1, WP_013535559.1, WP_013535923.1, WP_013535114.1, WP_013535666.1, WP_013536063.1, WP_013535517.1